Purine biosynthesis in Aneurinibacillus soli CB4

Genome GCF_002355375.1 (Bacilli); 18 of 20 orthologous groups present.

- PurF, Glutamine phosphoribosylpyrophosphate amidotransferase (COG0034; EC 2.4.2.14): CB4_RS20365 (WP_231956093.1, 478 aa)
- PurD, Phosphoribosylamine-glycine ligase (COG0151; EC 6.3.4.13): CB4_RS20345 (WP_096467502.1, 427 aa)
- PurN, Folate-dependent phosphoribosylglycinamide formyltransferase (COG0299; EC 2.1.2.2): CB4_RS20355 (WP_096467504.1, 201 aa)
- PurT, Formate-dependent phosphoribosylglycinamide formyltransferase (COG0027; EC 2.1.2.-): CB4_RS02350 (WP_096463414.1, 386 aa)
- PurU, Formyltetrahydrofolate hydrolase (COG0788; EC 3.5.1.10): CB4_RS17000 (WP_197703126.1, 297 aa)
- PurL1, Phosphoribosylformylglycinamidine (FGAM) synthase, synthetase domain (COG0046; EC 6.3.5.3): CB4_RS20370 (WP_231956285.1, 723 aa)
- PurL2, Phosphoribosylformylglycinamidine (FGAM) synthase, glutamine amidotransferase domain (COG0047; EC 6.3.5.3): CB4_RS20375 (WP_096467507.1, 230 aa)
- PurS, Phosphoribosylformylglycinamidine (FGAM) synthase, PurS subunit (COG1828; EC 6.3.5.3): CB4_RS20380 (WP_096467508.1, 82 aa)
- PurM, Phosphoribosylaminoimidazole (AIR) synthetase (COG0150; EC 6.3.3.1): CB4_RS20360 (WP_096467505.1, 346 aa)
- PurK, Phosphoribosylaminoimidazole carboxylase (NCAIR synthetase) (COG0026; EC 6.3.4.18): CB4_RS20395 (WP_096467511.1, 379 aa)
- PurE, Phosphoribosylcarboxyaminoimidazole (NCAIR) mutase (COG0041; EC 5.4.99.18): CB4_RS20400 (WP_096467512.1, 161 aa)
- PurC, Phosphoribosylaminoimidazole-succinocarboxamide (SAICAR) synthase (COG0152; EC 6.3.2.6): CB4_RS20385 (WP_096467509.1, 239 aa)
- PurB, Adenylosuccinate lyase (COG0015; EC 4.3.2.2): CB4_RS20390 (WP_096467510.1, 431 aa)
- PurH, Phosphoribosylaminoimidazolecarboxamide formyltransferase (AICAR transformylase) (COG0138; EC 2.1.2.3): CB4_RS20350 (WP_096467503.1, 513 aa)
- PurA, Adenylosuccinate synthase (COG0104; EC 6.3.4.4): CB4_RS02035 (WP_096463356.1, 429 aa)
- GuaB, IMP dehydrogenase/GMP reductase (COG0516; EC 1.1.1.205): CB4_RS01855 (WP_096463325.1, 489 aa)
- GuaA1, GMP synthase, glutamine amidotransferase domain (COG0518; EC 6.3.5.2): CB4_RS20430 (WP_096467517.1, 512 aa)
- GuaA2, GMP synthase, PP-ATPase domain/subunit (COG0519; EC 6.3.5.2): CB4_RS20430 (WP_096467517.1, 512 aa)
Not found in this genome: PurP (COG1759), PurO (COG3363)
